# Endocytosis - Hyalella azteca
KEGG pathway hazt04144
Organism: Hyalella azteca (Eukaryotes > Animals > other Arthropods > Crustaceans)
Projected from a reference pathway through KEGG orthologs, so not all of it need apply to this organism.
Class: Cellular Processes > Transport and catabolism

Interactions and regulation (reference wiring, genes placed by orthology):
Key: -> activation, -| inhibition, => induced expression, =| repressed expression, --- binding, -+- dissociation, ..> indirect effect, -/- lost interaction, ... state change.
108676667 [TGFBR1] phosphorylates 108676492 [SMAD3]
the complex of 108681519 [SH3KBP1] + EndoA/EndoB + Cbl --- Egfr/108678442 [FGFR3]
the complex of 108672034 [EPN] + Eps-15 --- Egfr/108678442 [FGFR3]
Cbl group (Cbl, elgi, Smurf, 108665204 [NEDD4], 108680316 [TRAF6], 108674622 [WWP1]) ubiquitinates Egfr/108678442 [FGFR3]
108667288 [SRC]/108671792 [SRC] phosphorylates 108664541 [CAV1]
Vps45 --- Rbsn-5
Rbsn-5 --- 108678556 [EHD1]
108678556 [EHD1] --- 108680477 [RAB11FIP1_2_5]
108680477 [RAB11FIP1_2_5] --- Rab11
Vps60 --- Vps4/108683308 [VPS4]
Vps4/108683308 [VPS4] --- Vta1
Chmp1/108667363 [CHMP1] --- the complex of Vps4/108683308 [VPS4] + Vta1; Vps2/CHMP2B
Hrs --- Stam
Mvb12 --- ALiX/108672045 [PDCD6IP]
shrb --- ALiX/108672045 [PDCD6IP]

Genes:
Arf51F (108673450): ADP-ribosylation factor 6 [K07941]
108664655: phosphatidylinositol 4-phosphate 5-kinase type-1 gamma [K00889; EC 2.7.1.68]
PIP4K (108670731): phosphatidylinositol 5-phosphate 4-kinase type-2 alpha [K00889; EC 2.7.1.68]
108669217: phospholipase
alpha: 1 [K01115; EC 3.1.4.4]
108669220: phospholipase
108671316: phospholipase
gamma: 1 [K01115; EC 3.1.4.4]
108671459: phospholipase
108677058: phospholipase
shi (108665698): dynamin isoform X4 [K01528; EC 3.6.5.5]
Chc (108682122): clathrin heavy chain 1 [K04646]
AP-2alpha (108670509): AP-2 complex subunit alpha [K11824]
AP-2mu (108678003): AP-2 complex subunit mu [K11826]
AP-2sigma (108676482): AP-2 complex subunit sigma [K11827]
108676667: TGF-beta receptor type-1 [K04674; EC 2.7.11.30]
Sara (108674859): zinc finger FYVE domain-containing protein 16 [K04679]
108676492: mothers against decapentaplegic homolog 3 [K23605]
Egfr (108676933): epidermal growth factor receptor isoform X2 [K04361; EC 2.7.10.1]
108678442: fibroblast growth factor receptor 2 [K05094; EC 2.7.10.1]
Cbl (108681487): E3 ubiquitin-protein ligase CBL-B-A isoform X2 [K04707; EC 2.3.2.27]
108681519: SH3 domain-containing kinase-binding protein 1 isoform X1 [K12470]
EndoA (108667946): endophilin-A isoform X1 [K11247]
EndoB (108670232): endophilin-B1 [K11248]
Amph (108683011): myc box-dependent-interacting protein 1 [K12562]
108672034: epsin-2 [K12471]
Eps-15 (108669416): epidermal growth factor receptor substrate 15-like 1 isoform X1 [K12472]
108670297: spartin isoform X2 [K19366]
108665204: E3 ubiquitin-protein ligase Nedd-4 [K10591; EC 2.3.2.26]
108680316: TNF receptor-associated factor 6-like isoform X1 [K03175; EC 2.3.2.27]
elgi (108664931): E3 ubiquitin-protein ligase NRDP1 [K11981; EC 2.3.2.27]
Smurf (108672210): E3 ubiquitin-protein ligase SMURF2 isoform X1 [K04678; EC 2.3.2.26]
108674622: uncharacterized protein LOC108674622 [K05633; EC 2.3.2.26]
Gprk1 (108664662): G protein-coupled receptor kinase 1 [K00910; EC 2.7.11.15]
108670457: G protein-coupled receptor kinase 2-like [K08291; EC 2.7.11.16]
108671622: G protein-coupled receptor kinase 2 [K08291; EC 2.7.11.16]
108678164: arrestin homolog [K04439]
krz (108681627): beta-arrestin-1 isoform X1 [K04439]
Arp2 (108669084): actin-related protein 2-like isoform X1 [K17260]
Arp3 (108673888): actin-related protein 3 [K18584]
Arpc1 (108664419): actin-related protein 2/3 complex subunit 1A isoform X1 [K05757]
Arpc2 (108670292): actin-related protein 2/3 complex subunit 2 [K05758]
Arpc4 (108672054): actin-related protein 2/3 complex subunit 4-like [K05755]
Arpc5 (108670098): actin-related protein 2/3 complex subunit 5-C-like [K05754]
108664392: formin-like protein 5 [K19475]
108664452: heat shock 70 kDa protein 6-like [K03283]
108664458: heat shock 70 kDa protein [K03283]
108664813: heat shock cognate 71 kDa protein-like [K03283]
108665332: heat shock 70 kDa protein BIP3-like [K03283]
108665460: heat shock 70 kDa protein-like [K03283]
108665569: heat shock 70 kDa protein 2-like [K03283]
108665571: heat shock 70 kDa protein 1-like [K03283]
108665574: heat shock 70 kDa protein 1-like [K03283]
108665575: heat shock cognate 71 kDa protein-like [K03283]
108668372: heat shock 70 kDa protein cognate 4 [K03283]
108669841: heat shock 70 kDa protein 1 [K03283]
108670796: uncharacterized protein LOC108670796 [K03283]
108671326: heat shock 70 kDa protein 1-like [K03283]
108672204: heat shock cognate 71 kDa protein [K03283]
108672205: heat shock cognate 71 kDa protein-like [K03283]
108672206: heat shock 70 kDa protein-like [K03283]
108672207: heat shock 70 kDa protein-like [K03283]
108672209: heat shock cognate 71 kDa protein [K03283]
108672280: heat shock cognate 71 kDa protein [K03283]
108672302: uncharacterized protein LOC108672302 [K03283]
108672874: putative heat shock 70 kDa protein 7 [K03283]
108673647: putative heat shock 70 kDa protein 7 [K03283]
108673849: heat shock 70 kDa protein cognate 4 [K03283]
108674381: heat shock protein SSA2 [K03283]
108674383: heat shock 70 kDa protein II-like [K03283]
108674519: heat shock protein SSA1-like [K03283]
108674522: heat shock protein SSA1 [K03283]
108674865: heat shock 70 kDa protein 6-like [K03283]
108675844: heat shock 70 kDa protein 6-like [K03283]
108677863: heat shock 70 kDa protein II-like [K03283]
108678877: heat shock 70 kDa protein [K03283]
108679479: heat shock protein SSA2-like [K03283]
108679483: heat shock 70 kDa protein II-like [K03283]
108681969: heat shock cognate 71 kDa protein-like [K03283]
SWIP (108679883): WASH complex subunit 4 [K18465]
Strump (108666012): WASH complex subunit 5 [K18464]
108677852: WASH complex subunit 1 isoform X1 [K18461]
CCDC53 (108676911): WASH complex subunit 3 isoform X2 [K18463]
cpa (108672571): F-actin-capping protein subunit alpha [K10364]
cpb (108676764): F-actin-capping protein subunit beta [K10365]
Vps29 (108680307): vacuolar protein sorting-associated protein 29 isoform X1 [K18467]
Vps26 (108674335): vacuolar protein sorting-associated protein 26B-like [K18466]
Vps35 (108676855): vacuolar protein sorting-associated protein 35 [K18468]
Snx3 (108673632): sorting nexin-12 [K17918]
108666728: ubiquitin carboxyl-terminal hydrolase 8 [K11839; EC 3.4.19.12]
108681590: STAM-binding protein-like [K11866; EC 3.4.19.12]
Rab7 (108672172): ras-related protein Rab-7a isoform X1 [K07897; EC 3.6.5.2]
Hrs (108676700): hepatocyte growth factor-regulated tyrosine kinase substrate [K12182]
Stam (108677685): signal transducing adapter molecule 1 [K04705]
108678354: tumor susceptibility gene 101 protein isoform X1 [K12183]
Mvb12 (108666598): multivesicular body subunit 12B [K12186]
Vps28 (108666587): vacuolar protein sorting-associated protein 28 homolog [K12184]
108675855: vacuolar protein sorting-associated protein 37B [K12185]
108678140: uncharacterized protein LOC108678140 [K12185]
Vps25 (108679579): vacuolar protein-sorting-associated protein 25 [K12189]
108675687: charged multivesicular body protein 6-A-like [K12195]
shrb (108677291): charged multivesicular body protein 4b [K12194]
Vps24 (108672918): charged multivesicular body protein 3 [K12193]
Vps2 (108665101): charged multivesicular body protein 2a [K12191]
CHMP2B (108676396): charged multivesicular body protein 2b isoform X1 [K12192]
Vps4 (108665366): vacuolar protein sorting-associated protein 4 [K12196]
108683308: uncharacterized protein LOC108683308 isoform X1 [K12196]
Vta1 (108664605): vacuolar protein sorting-associated protein VTA1 homolog [K12199]
108667363: charged multivesicular body protein 1a-like [K12197]
Chmp1 (108669274): charged multivesicular body protein 1b-2 [K12197]
Vps60 (108678174): charged multivesicular body protein 5 [K12198]
108672602: IST1 homolog [K19476]
108672607: IST1 homolog isoform X1 [K19476]
108672045: programmed cell death 6-interacting protein-like [K12200]
ALiX (108673824): programmed cell death 6-interacting protein-like [K12200]
Lerp (108675894): cation-independent mannose-6-phosphate receptor isoform X1 [K06564]
Snx1 (108670398): sorting nexin-2 [K17917]
Snx6 (108674612): sorting nexin-6 [K17920]
108679096: uncharacterized protein LOC108679096 [K17920]
108667288: tyrosine-protein kinase SRK3 isoform X2 [K05704; EC 2.7.10.2]
108671792: tyrosine-protein kinase Src64B-like [K05704; EC 2.7.10.2]
Rho1 (108675832): ras-like GTP-binding protein Rho1 [K04513]
108679069: folate receptor gamma [K13649]
108664541: caveolin-3 isoform X1 [K06278]
108673300: early endosome antigen 1 [K12478]
Rab5 (108679007): ras-related protein Rab-5B [K07888]
Rbsn-5 (108675052): rabenosyn-5 isoform X1 [K12481]
108665358: RUN and FYVE domain-containing protein 2 [K12482]
108678556: EH domain-containing protein 1 isoform X1 [K12483]
Vps45 (108665527): vacuolar protein sorting-associated protein 45 [K12479]
108667526: uncharacterized protein LOC108667526 [K17919]
Rab10 (108668547): ras-related protein Rab-10 [K07903]
108674370: ras-related protein Rab-8A [K07901]
Rab35 (108667177): ras-related protein Rab-35 [K07876]
Rab11 (108665635): ras-related protein Rab-11A [K07904]
108680477: rab11 family-interacting protein 1 isoform X1 [K12484]
108679081: kinesin heavy chain [K10396; EC 5.6.1.3]
108679198: kinesin heavy chain [K10396; EC 5.6.1.3]
108680618: rab11 family-interacting protein 3 isoform X2 [K12485]
108665853: uncharacterized protein LOC108665853 [K04237]
par-6 (108666346): partitioning defective 6 homolog alpha-like [K06093]
aPKC (108670185): uncharacterized protein LOC108670185 isoform X1 [K06069; EC 2.7.11.13]
